Organism: Sedimentibacter zth1, genome GCF_017352195.1 (Tissierellia); 1 of 12 orthologous groups of one pathway present.

- RibF1, FAD synthase (COG0196; EC 2.7.7.2): JYG23_RS03540 (WP_207237127.1, 248 aa)
  FMN + ATP + H(+) = FAD + diphosphate
Not found in this genome: ribA (COG0807), gch3 (COG2429), ArfB (COG1402), RibD1 (COG0117), RibD2 (COG1985), RibB (COG0108), RibE (COG0054), RibC (COG0307), RibCA (COG1731), RifK (COG1339), RibL (COG0615)

Pathway or system: Riboflavin/FAD biosynthesis.
